Lpgat1
Organism: Rattus norvegicus (translated from human by orthology)
Evidence: text mining, prediction, high-throughput screens or automatic expansion of pathway diagrams; not curated as such by hand
Identifier: F1LTX8

Text-mined or predicted regulation:
1. Transcription factors without a cited paper, each regulates transcription of Lpgat1: A0A8I5ZMQ8, A6IHU9, Egr1, Esr1, Ets1, Fos, Gata2, Hnf4a, Mitf, Prdm14, Tfap2c [PAZAR, DoRothEA confidence D]; E2f2 [RegNetwork, TRED, DoRothEA confidence D]; E2f4 [HOCOMOCO, PAZAR, DoRothEA confidence C]